Organism: Rattus norvegicus (translated from human by orthology)
Evidence: text mining, prediction, high-throughput screens or automatic expansion of pathway diagrams; not curated as such by hand

Text-mined or predicted regulation:
- E2f4 regulates transcription of [this gene product] [HTRIdb, PAZAR, DoRothEA confidence D; PMID 17531812]
- Transcription factors without a cited paper, each regulates transcription of [this gene product]: A0A8I5ZMQ8 [ENCODE-proximal, PAZAR, DoRothEA confidence D]; Cebpz, Sp2, Znf24 [ReMap, DoRothEA confidence D]; Egr1, Ets1, Fos, Tfap2c, Zfp263 [PAZAR, DoRothEA confidence D]; Irf3 [ARACNe-GTEx, ReMap, DoRothEA confidence C]; Nfya, Nfyb [ENCODE-proximal]

Target: Gtf3c5
Identifier: A1L1K6